Organism: Manihot esculenta
Source: PlantRegMap
Method: promoter scan with the factor's binding motif, no further support

Genes with the motif in their promoter (1803):
Manes.03G212600 Manes.01G181300 Manes.08G169700 Manes.12G114300 Manes.14G167800 Manes.02G123200 Manes.06G014900 Manes.S043600 Manes.13G074100 Manes.01G080800 Manes.06G169100 Manes.01G051500 Manes.01G080100 Manes.05G194700 Manes.15G143400 Manes.04G041800 Manes.15G032400 Manes.02G054800 Manes.18G058500 Manes.13G108000 Manes.12G126300 Manes.05G204400 Manes.07G035700 Manes.13G079000 Manes.13G060800
Manes.14G082000 Manes.01G200500 Manes.18G063600 Manes.06G128400 Manes.18G072300 Manes.04G146600 Manes.10G080500 Manes.01G010400 Manes.02G094600 Manes.14G073200 Manes.18G120600 Manes.12G101800 Manes.02G204000 Manes.11G159900 Manes.05G011200 Manes.S077000 Manes.09G154900 Manes.15G055400 Manes.13G087800 Manes.10G132000 Manes.15G141000 Manes.15G060200 Manes.13G040600 Manes.02G092800 Manes.16G134500
Manes.18G027000 Manes.07G019600 Manes.01G134400 Manes.18G140900 Manes.03G052100 Manes.12G108500 Manes.06G110600 Manes.13G081600 Manes.04G015400 Manes.11G126700 Manes.10G062200 Manes.05G130400 Manes.01G154500 Manes.02G161800 Manes.12G062200 Manes.13G135100 Manes.03G185600 Manes.09G047600 Manes.03G071400 Manes.11G148600 Manes.09G040900 Manes.16G109800 Manes.11G053600 Manes.13G098200 Manes.11G088200
Manes.14G094500 Manes.08G162300 Manes.09G077900 Manes.09G035700 Manes.03G052400 Manes.15G119800 Manes.10G119400 Manes.17G034600 Manes.05G165400 Manes.03G105100 Manes.11G108400 Manes.09G131400 Manes.09G106400 Manes.13G012600 Manes.05G068400 Manes.09G080500 Manes.01G038300 Manes.03G015700 Manes.13G090800 Manes.02G125900 Manes.02G067300 Manes.04G020900 Manes.01G036700 Manes.09G088600 Manes.07G115300
Manes.06G085500 Manes.08G023900 Manes.09G099100 Manes.02G077800 Manes.09G027600 Manes.02G207000 Manes.18G114000 Manes.01G265800 Manes.09G045100 Manes.03G073100 Manes.02G183200 Manes.09G148500 Manes.01G084700 Manes.16G102900 Manes.05G098200 Manes.04G117500 Manes.04G108800 Manes.06G078900 Manes.09G042800 Manes.11G148300 Manes.06G127100 Manes.09G158300 Manes.09G088700 Manes.10G016100 Manes.15G138600
Manes.01G031600 Manes.09G029800 Manes.01G188700 Manes.05G171700 Manes.10G110200 Manes.17G119500 Manes.01G128400 Manes.03G064300 Manes.15G097700 Manes.01G124100 Manes.18G100500 Manes.12G032700 Manes.13G148100 Manes.03G064500 Manes.08G062200 Manes.11G164500 Manes.11G125600 Manes.09G158800 Manes.11G057000 Manes.14G037200 Manes.03G135500 Manes.01G214800 Manes.05G024600 Manes.14G112800 Manes.01G172800
Manes.11G123300 Manes.04G114900 Manes.06G055500 Manes.15G152500 Manes.12G138900 Manes.16G071100 Manes.15G091900 Manes.10G032600 Manes.15G157500 Manes.06G003800 Manes.11G145300 Manes.02G212400 Manes.02G037200 Manes.07G080900 Manes.08G138600 Manes.04G068100 Manes.09G169200 Manes.14G087500 Manes.02G067100 Manes.13G097900 Manes.17G094600 Manes.11G079100 Manes.15G144500 Manes.01G084000 Manes.07G123100
Manes.15G115300 Manes.12G038200 Manes.05G197400 Manes.11G000900 Manes.11G081400 Manes.05G005100 Manes.15G115900 Manes.11G165500 Manes.05G142900 Manes.15G045800 Manes.05G128400 Manes.09G076300 Manes.02G136900 Manes.07G051500 Manes.12G008800 Manes.04G144100 Manes.08G059000 Manes.12G140800 Manes.03G040700 Manes.16G031000 Manes.11G051400 Manes.14G090100 Manes.13G140600 Manes.09G073800 Manes.18G081400
Manes.08G111700 Manes.03G131100 Manes.03G187000 Manes.15G191300 Manes.18G113800 Manes.01G237400 Manes.10G117700 Manes.08G020000 Manes.02G018500 Manes.11G050100 Manes.12G026400 Manes.18G020900 Manes.01G208900 Manes.06G084800 Manes.01G018000 Manes.18G021600 Manes.10G133500 Manes.14G129500 Manes.12G017600 Manes.01G018100 Manes.03G104300 Manes.01G205200 Manes.05G070900 Manes.05G052500 Manes.13G057700
Manes.12G006000 Manes.06G161300 Manes.04G161600 Manes.01G031900 Manes.14G133500 Manes.14G107500 Manes.13G151100 Manes.14G021500 Manes.13G099000 Manes.04G001500 Manes.13G065800 Manes.03G175500 Manes.15G098700 Manes.13G135600 Manes.02G125300 Manes.01G020000 Manes.10G132600 Manes.12G011400 Manes.10G060600 Manes.18G095900 Manes.01G258400 Manes.06G103100 Manes.14G038100 Manes.08G107600 Manes.12G069800
Manes.07G114800 Manes.12G092400 Manes.10G080100 Manes.09G018300 Manes.13G021100 Manes.13G038100 Manes.07G069100 Manes.18G093100 Manes.01G088400 Manes.13G089000 Manes.05G167700 Manes.05G135600 Manes.04G005600 Manes.09G066300 Manes.18G032800 Manes.09G136900 Manes.12G007600 Manes.05G176900 Manes.14G121400 Manes.01G163100 Manes.09G116600 Manes.16G122700 Manes.14G071200 Manes.16G110900 Manes.01G017900
Manes.03G211200 Manes.02G115900 Manes.09G112500 Manes.12G007000 Manes.11G022300 Manes.06G093700 Manes.17G087400 Manes.13G090900 Manes.03G075500 Manes.07G099600 Manes.03G151200 Manes.14G103500 Manes.13G069600 Manes.07G033800 Manes.S086400 Manes.08G075000 Manes.12G128200 Manes.12G118700 Manes.11G078300 Manes.04G075200 Manes.S013700 Manes.17G077900 Manes.02G214300 Manes.17G012100 Manes.13G024800
Manes.05G075600 Manes.02G188600 Manes.16G080000 Manes.16G098300 Manes.14G102500 Manes.06G174200 Manes.05G114100 Manes.05G179600 Manes.12G050800 Manes.11G009300 Manes.06G053300 Manes.14G155600 Manes.09G170800 Manes.05G025100 Manes.01G036300 Manes.01G033900 Manes.10G039800 Manes.08G038100 Manes.01G229300 Manes.04G127100 Manes.05G129000 Manes.12G043400 Manes.14G124400 Manes.S053200 Manes.15G045400
Manes.11G070800 Manes.01G029800 Manes.14G004900 Manes.18G080200 Manes.04G165700 Manes.17G030200 Manes.08G071800 Manes.05G130000 Manes.01G097600 Manes.03G086800 Manes.09G176200 Manes.11G127000 Manes.01G189400 Manes.04G129000 Manes.16G107300 Manes.18G112300 Manes.10G016900 Manes.01G178200 Manes.11G095400 Manes.16G112800 Manes.16G103200 Manes.11G160800 Manes.09G157900 Manes.02G169500 Manes.02G178600
Manes.07G139400 Manes.06G141400 Manes.06G155500 Manes.01G234900 Manes.07G043400 Manes.06G048700 Manes.01G020800 Manes.01G103200 Manes.02G045100 Manes.09G018000 Manes.13G123500 Manes.15G095100 Manes.11G139500 Manes.12G116600 Manes.06G169500 Manes.16G101000 Manes.03G191700 Manes.03G110700 Manes.17G035500 Manes.16G028200 Manes.06G060400 Manes.05G073000 Manes.05G127900 Manes.05G003300 Manes.02G120300
Manes.14G133200 Manes.06G148400 Manes.15G062200 Manes.14G173200 Manes.05G169900 Manes.13G102200 Manes.01G077500 Manes.09G030500 Manes.05G017000 Manes.11G156800 Manes.09G030300 Manes.11G008600 Manes.01G203300 Manes.17G096700 Manes.15G185400 Manes.14G172000 Manes.08G064700 Manes.01G227300 Manes.17G058600 Manes.15G038400 Manes.15G092600 Manes.01G239500 Manes.12G059400 Manes.02G153000 Manes.13G150000
Manes.14G088900 Manes.02G060600 Manes.09G046000 Manes.11G004500 Manes.10G093100 Manes.03G104200 Manes.05G052600 Manes.17G086000 Manes.S053300 Manes.07G138700 Manes.08G139600 Manes.01G121300 Manes.01G084100 Manes.11G127500 Manes.05G125800 Manes.15G181500 Manes.03G185400 Manes.01G122300 Manes.05G077900 Manes.16G104800 Manes.13G032300 Manes.03G143500 Manes.S069700 Manes.01G248500 Manes.10G089100
Manes.15G126000 Manes.17G118900 Manes.15G108200 Manes.04G031100 Manes.15G040400 Manes.15G119700 Manes.06G020200 Manes.01G091900 Manes.16G012100 Manes.18G121900 Manes.11G139900 Manes.13G077600 Manes.05G063900 Manes.05G110200 Manes.06G083900 Manes.08G155600 Manes.09G021600 Manes.07G049800 Manes.05G043800 Manes.11G158700 Manes.18G058400 Manes.18G009000 Manes.03G107900 Manes.09G041500 Manes.02G147700
Manes.18G035400 Manes.12G141400 Manes.08G165600 Manes.09G137000 Manes.03G147600 Manes.13G047900 Manes.18G058200 Manes.05G059400 Manes.08G044300 Manes.15G054800 Manes.01G116800 Manes.07G038300 Manes.01G037200 Manes.05G042000 Manes.03G170300 Manes.02G130400 Manes.10G010400 Manes.07G082700 Manes.07G003900 Manes.12G152200 Manes.03G018800 Manes.17G112300 Manes.16G083500 Manes.17G087300 Manes.02G209900
Manes.01G113200 Manes.05G067500 Manes.15G141100 Manes.13G010300 Manes.08G128700 Manes.18G104800 Manes.11G027800 Manes.12G081900 Manes.03G018400 Manes.04G138100 Manes.08G104700 Manes.15G049500 Manes.01G161500 Manes.05G067900 Manes.08G129500 Manes.08G161700 Manes.12G156800 Manes.06G172500 Manes.08G033600 Manes.18G071900 Manes.S016700 Manes.17G006400 Manes.12G047500 Manes.09G154600 Manes.02G091100
Manes.01G184400 Manes.07G042000 Manes.03G018600 Manes.07G007100 Manes.02G090000 Manes.04G025100 Manes.15G105600 Manes.16G031900 Manes.12G126200 Manes.01G227500 Manes.08G007500 Manes.15G041100 Manes.03G106400 Manes.16G083800 Manes.08G150500 Manes.16G051700 Manes.18G079200 Manes.17G006300 Manes.04G159700 Manes.17G083300 Manes.07G044100 Manes.06G102300 Manes.06G073400 Manes.08G049900 Manes.07G011800
Manes.10G070900 Manes.17G053200 Manes.15G156600 Manes.12G118400 Manes.05G103400 Manes.10G131800 Manes.04G129200 Manes.14G096900 Manes.03G203400 Manes.06G174900 Manes.03G147300 Manes.10G109000 Manes.01G055100 Manes.01G089600 Manes.15G022200 Manes.S008400 Manes.08G065800 Manes.04G087900 Manes.10G115300 Manes.04G060100 Manes.02G188300 Manes.03G036000 Manes.17G009400 Manes.16G057400 Manes.07G024400
Manes.06G019000 Manes.01G268600 Manes.13G133700 Manes.18G019700 Manes.15G092300 Manes.14G141100 Manes.11G005000 Manes.18G118500 Manes.16G072300 Manes.01G235400 Manes.02G203200 Manes.17G035200 Manes.10G048900 Manes.05G202300 Manes.18G012700 Manes.06G016400 Manes.04G065000 Manes.14G072100 Manes.11G014100 Manes.07G111400 Manes.13G056200 Manes.14G043700 Manes.18G090600 Manes.17G076900 Manes.14G169500
Manes.06G155000 Manes.05G143100 Manes.12G094300 Manes.09G054700 Manes.03G113100 Manes.11G101200 Manes.09G031800 Manes.02G116200 Manes.01G234200 Manes.15G137700 Manes.05G113300 Manes.12G153300 Manes.03G139100 Manes.02G146400 Manes.05G101200 Manes.S108300 Manes.15G015100 Manes.01G099100 Manes.02G166400 Manes.16G084600 Manes.16G088000 Manes.11G001900 Manes.01G203400 Manes.03G170400 Manes.14G020100
Manes.08G136100 Manes.17G026700 Manes.09G181100 Manes.01G162100 Manes.01G116000 Manes.03G096800 Manes.02G216200 Manes.10G086400 Manes.07G095100 Manes.03G210000 Manes.11G116000 Manes.02G193600 Manes.11G027100 Manes.14G151600 Manes.12G153600 Manes.16G133300 Manes.17G067400 Manes.12G029300 Manes.01G251600 Manes.03G085700 Manes.16G063900 Manes.08G023100 Manes.09G059400 Manes.03G097900 Manes.03G080500
Manes.06G175700 Manes.01G253000 Manes.09G154700 Manes.02G015400 Manes.08G044100 Manes.03G040500 Manes.16G094400 Manes.01G177300 Manes.S025800 Manes.01G111800 Manes.13G083300 Manes.S035800 Manes.03G053500 Manes.06G039700 Manes.12G103500 Manes.03G040900 Manes.04G112200 Manes.08G021400 Manes.03G025700 Manes.05G055100 Manes.08G052600 Manes.01G193400 Manes.09G113600 Manes.03G180900 Manes.10G132900
Manes.05G108300 Manes.07G102200 Manes.06G166600 Manes.17G100500 Manes.04G159400 Manes.S022400 Manes.18G055500 Manes.12G142900 Manes.07G019000 Manes.17G065400 Manes.16G098700 Manes.03G109800 Manes.02G056900 Manes.17G006700 Manes.01G150300 Manes.13G118900 Manes.03G037400 Manes.S094600 Manes.14G089200 Manes.02G165500 Manes.11G004300 Manes.08G049100 Manes.14G032700 Manes.09G095900 Manes.06G091500
Manes.11G108200 Manes.14G048200 Manes.07G060800 Manes.07G039100 Manes.03G013100 Manes.03G140500 Manes.11G058400 Manes.08G006700 Manes.13G069100 Manes.05G142100 Manes.15G030500 Manes.17G086200 Manes.15G108000 Manes.06G098500 Manes.01G080200 Manes.03G212100 Manes.06G075800 Manes.15G034500 Manes.07G132900 Manes.06G091200 Manes.13G125100 Manes.04G082600 Manes.12G115300 Manes.16G051100 Manes.01G229200
Manes.15G046100 Manes.08G072700 Manes.10G116800 Manes.01G198300 Manes.07G068600 Manes.08G013300 Manes.06G119200 Manes.18G013400 Manes.12G136800 Manes.18G003200 Manes.08G146300 Manes.13G120800 Manes.01G255200 Manes.03G025100 Manes.09G008500 Manes.05G047700 Manes.04G137600 Manes.02G157500 Manes.12G072300 Manes.15G072900 Manes.06G156200 Manes.S066400 Manes.15G095700 Manes.12G059800 Manes.05G120700
Manes.01G124200 Manes.05G038300 Manes.18G117100 Manes.03G108300 Manes.13G038500 Manes.14G039800 Manes.06G063200 Manes.06G090200 Manes.18G095600 Manes.13G081400 Manes.06G135000 Manes.01G090900 Manes.01G031300 Manes.16G005300 Manes.08G087900 Manes.01G004400 Manes.01G062700 Manes.01G219900 Manes.01G192600 Manes.07G011100 Manes.15G161500 Manes.09G107100 Manes.16G021100 Manes.14G045700 Manes.18G072700
Manes.01G236000 Manes.03G039000 Manes.01G164000 Manes.12G018500 Manes.02G004000 Manes.08G098800 Manes.01G109500 Manes.01G256300 Manes.03G195500 Manes.03G167700 Manes.12G111400 Manes.04G106900 Manes.17G006900 Manes.15G156000 Manes.06G081100 Manes.09G120500 Manes.15G102200 Manes.16G118600 Manes.11G010000 Manes.06G015000 Manes.15G038300 Manes.05G018100 Manes.15G038000 Manes.04G104200 Manes.08G073400
Manes.15G189000 Manes.11G134100 Manes.09G109000 Manes.10G022400 Manes.13G045200 Manes.06G115500 Manes.01G044800 Manes.04G039900 Manes.16G032200 Manes.15G172900 Manes.06G174800 Manes.17G061000 Manes.06G016900 Manes.09G055100 Manes.17G078400 Manes.10G071700 Manes.07G023400 Manes.05G047300 Manes.14G153300 Manes.02G070500 Manes.17G099000 Manes.05G011900 Manes.01G187700 Manes.07G046600 Manes.02G118300
Manes.16G026000 Manes.02G186800 Manes.10G006400 Manes.18G124700 Manes.10G134800 Manes.06G071200 Manes.18G118900 Manes.13G135500 Manes.15G085800 Manes.09G118400 Manes.09G171900 Manes.12G056000 Manes.07G062700 Manes.15G183300 Manes.03G016900 Manes.08G145100 Manes.16G084700 Manes.05G080400 Manes.10G056500 Manes.02G163400 Manes.14G026400 Manes.03G043600 Manes.01G274100 Manes.01G013300 Manes.11G064400
Manes.13G097300 Manes.15G101500 Manes.09G137400 Manes.01G217100 Manes.03G098900 Manes.01G174600 Manes.08G111300 Manes.04G073200 Manes.01G139300 Manes.02G189100 Manes.04G019000 Manes.18G062600 Manes.08G158600 Manes.07G134800 Manes.03G145600 Manes.09G036100 Manes.14G127700 Manes.05G159000 Manes.12G144500 Manes.14G168200 Manes.01G015400 Manes.12G136400 Manes.01G077300 Manes.02G200300 Manes.14G035100
Manes.03G059600 Manes.15G064800 Manes.01G007500 Manes.14G031800 Manes.05G100800 Manes.04G041700 Manes.05G089800 Manes.S046000 Manes.04G059200 Manes.09G090100 Manes.03G161900 Manes.09G029200 Manes.09G128800 Manes.S038500 Manes.11G106600 Manes.S017600 Manes.18G050600 Manes.06G046100 Manes.16G112700 Manes.17G021700 Manes.05G090300 Manes.11G057400 Manes.06G163500 Manes.16G098600 Manes.18G078600
Manes.01G059300 Manes.07G133500 Manes.05G087500 Manes.02G172800 Manes.02G091000 Manes.01G217500 Manes.08G028900 Manes.16G100700 Manes.12G158500 Manes.17G086400 Manes.02G198400 Manes.17G045200 Manes.02G122400 Manes.14G059200 Manes.14G025000 Manes.13G009800 Manes.08G159600 Manes.S085900 Manes.02G140500 Manes.01G210800 Manes.01G166100 Manes.18G036100 Manes.01G157900 Manes.01G227900 Manes.03G059000
Manes.03G202800 Manes.02G174400 Manes.15G063700 Manes.08G143400 Manes.08G105800 Manes.07G018600 Manes.12G133500 Manes.02G155000 Manes.08G160600 Manes.16G081400 Manes.14G040600 Manes.08G120500 Manes.13G044600 Manes.07G030200 Manes.09G011100 Manes.05G010400 Manes.09G157800 Manes.16G131700 Manes.08G134000 Manes.17G048500 Manes.07G090900 Manes.07G009100 Manes.14G040300 Manes.08G035600 Manes.08G093400
Manes.12G043000 Manes.08G039400 Manes.16G067000 Manes.03G087800 Manes.15G172200 Manes.04G157800 Manes.10G140600 Manes.15G043000 Manes.06G067900 Manes.16G119400 Manes.16G043700 Manes.03G134300 Manes.03G189500 Manes.17G038600 Manes.13G070800 Manes.01G267900 Manes.14G112700 Manes.17G116300 Manes.06G072300 Manes.16G082000 Manes.15G085900 Manes.02G121100 Manes.02G007300 Manes.06G150100 Manes.02G093400
Manes.12G035400 Manes.06G122000 Manes.12G148400 Manes.17G096100 Manes.04G077200 Manes.02G023200 Manes.08G077400 Manes.10G147800 Manes.18G093300 Manes.15G113900 Manes.05G019300 Manes.06G020900 Manes.06G172100 Manes.01G037600 Manes.05G049400 Manes.17G048400 Manes.S070600 Manes.16G090900 Manes.04G012100 Manes.04G113000 Manes.07G097200 Manes.06G017600 Manes.09G122900 Manes.06G090300 Manes.02G207800
Manes.02G099300 Manes.13G010700 Manes.03G180000 Manes.10G043100 Manes.03G053700 Manes.11G073100 Manes.16G107400 Manes.06G027500 Manes.12G126500 Manes.01G220400 Manes.18G117700 Manes.06G025500 Manes.08G100000 Manes.03G071900 Manes.01G031200 Manes.03G032000 Manes.11G069000 Manes.03G159000 Manes.01G074400 Manes.13G007200 Manes.16G110600 Manes.14G028100 Manes.04G034800 Manes.03G061000 Manes.15G098000
Manes.03G171400 Manes.08G098200 Manes.01G217800 Manes.03G035400 Manes.01G170800 Manes.15G095600 Manes.16G087200 Manes.02G026900 Manes.05G159400 Manes.18G002000 Manes.05G143400 Manes.14G008300 Manes.03G142900 Manes.09G072500 Manes.09G105900 Manes.05G175800 Manes.15G111700 Manes.09G063700 Manes.08G172100 Manes.03G037800 Manes.17G007700 Manes.16G001800 Manes.12G097900 Manes.08G000500 Manes.16G114400
Manes.03G042500 Manes.12G043900 Manes.05G025800 Manes.03G074200 Manes.01G127500 Manes.12G086600 Manes.S102100 Manes.01G165800 Manes.03G180800 Manes.07G121600 Manes.03G062600 Manes.02G120400 Manes.13G033200 Manes.12G022700 Manes.01G071500 Manes.13G155500 Manes.18G062900 Manes.16G039800 Manes.13G142700 Manes.16G083100 Manes.13G024900 Manes.02G011000 Manes.14G009200 Manes.10G012000 Manes.S008600
Manes.09G081700 Manes.07G104400 Manes.10G063000 Manes.05G076600 Manes.10G130500 Manes.18G120400 Manes.17G001400 Manes.05G142800 Manes.09G177700 Manes.04G010100 Manes.14G131800 Manes.10G014400 Manes.07G093400 Manes.06G076800 Manes.11G030100 Manes.17G063900 Manes.01G035000 Manes.09G038100 Manes.17G013800 Manes.12G022800 Manes.16G105800 Manes.08G005100 Manes.03G099000 Manes.14G095200 Manes.09G111200
Manes.01G131800 Manes.08G156600 Manes.03G020000 Manes.03G116100 Manes.15G011100 Manes.09G073500 Manes.18G065700 Manes.01G244300 Manes.S029200 Manes.05G205400 Manes.07G002600 Manes.10G153800 Manes.03G042900 Manes.08G030000 Manes.18G082500 Manes.01G167900 Manes.05G127200 Manes.10G072000 Manes.15G075900 Manes.05G166600 Manes.03G045300 Manes.04G030700 Manes.03G158400 Manes.09G076600 Manes.17G118100
Manes.18G094200 Manes.02G102900 Manes.05G027000 Manes.07G010800 Manes.02G171900 Manes.01G058600 Manes.02G146200 Manes.17G056700 Manes.15G112600 Manes.18G103700 Manes.11G068700 Manes.02G192700 Manes.07G112200 Manes.04G106300 Manes.15G113000 Manes.11G114600 Manes.09G008300 Manes.01G093400 Manes.07G044300 Manes.16G017600 Manes.15G008900 Manes.02G157400 Manes.12G058800 Manes.13G025400 Manes.11G028600
Manes.01G071400 Manes.01G202300 Manes.15G171600 Manes.01G037300 Manes.11G020900 Manes.15G175000 Manes.13G133400 Manes.01G190000 Manes.12G148000 Manes.12G093700 Manes.05G117100 Manes.02G103100 Manes.07G061900 Manes.15G066900 Manes.18G037700 Manes.16G074800 Manes.04G078700 Manes.12G023700 Manes.08G105100 Manes.02G117600 Manes.18G139200 Manes.08G154000 Manes.06G091900 Manes.02G213500 Manes.18G035100
Manes.18G112000 Manes.11G045100 Manes.04G085000 Manes.11G019800 Manes.01G073400 Manes.13G081300 Manes.11G115900 Manes.05G059500 Manes.12G065100 Manes.18G126800 Manes.12G023200 Manes.04G085700 Manes.11G130200 Manes.09G111800 Manes.01G167200 Manes.17G092800 Manes.16G116400 Manes.07G005400 Manes.03G137200 Manes.15G070600 Manes.05G014300 Manes.02G223600 Manes.07G020700 Manes.11G044000 Manes.12G118500
Manes.03G200800 Manes.06G168600 Manes.16G019500 Manes.12G077800 Manes.01G268100 Manes.06G069000 Manes.16G130400 Manes.03G005600 Manes.16G050900 Manes.05G167000 Manes.17G092600 Manes.12G012600 Manes.13G020900 Manes.S108200 Manes.01G056800 Manes.08G009800 Manes.09G033300 Manes.01G210700 Manes.03G005400 Manes.14G028600 Manes.13G013800 Manes.12G133200 Manes.16G022900 Manes.03G097400 Manes.12G075100
Manes.13G084900 Manes.02G172400 Manes.01G228300 Manes.11G074000 Manes.16G034400 Manes.01G152100 Manes.S078700 Manes.05G050100 Manes.08G168100 Manes.06G052400 Manes.07G113600 Manes.11G084600 Manes.10G133000 Manes.09G112400 Manes.09G074600 Manes.03G071200 Manes.01G129000 Manes.06G090800 Manes.S080300 Manes.15G097600 Manes.06G147500 Manes.10G151600 Manes.08G022500 Manes.13G108200 Manes.09G084200
Manes.13G044100 Manes.09G090500 Manes.02G184100 Manes.01G222600 Manes.15G032700 Manes.10G131200 Manes.05G093200 Manes.08G051400 Manes.05G172200 Manes.05G004900 Manes.05G075300 Manes.03G197900 Manes.12G159100 Manes.02G116000 Manes.18G086000 Manes.10G142600 Manes.16G090700 Manes.05G120100 Manes.04G010600 Manes.01G004200 Manes.13G103400 Manes.11G084700 Manes.01G108200 Manes.05G031800 Manes.12G121700
Manes.07G131300 Manes.14G008400 Manes.06G120900 Manes.03G004000 Manes.01G236200 Manes.15G117900 Manes.05G088000 Manes.10G050900 Manes.16G052400 Manes.08G143900 Manes.05G177200 Manes.13G044400 Manes.11G083900 Manes.03G187900 Manes.05G054900 Manes.01G231600 Manes.10G043700 Manes.03G114700 Manes.05G082200 Manes.15G058600 Manes.11G079000 Manes.07G093900 Manes.05G179800 Manes.16G032400 Manes.04G095900
Manes.08G072300 Manes.09G126400 Manes.08G091200 Manes.16G024900 Manes.04G025400 Manes.05G087100 Manes.08G092700 Manes.03G110800 Manes.11G081100 Manes.18G073800 Manes.16G094500 Manes.16G122900 Manes.14G032900 Manes.09G081300 Manes.01G270300 Manes.02G193700 Manes.S107800 Manes.03G202700 Manes.09G085200 Manes.06G138100 Manes.14G034200 Manes.01G212100 Manes.07G016400 Manes.03G205200 Manes.07G120000
Manes.S024600 Manes.17G073300 Manes.08G082600 Manes.03G144000 Manes.01G261900 Manes.10G119500 Manes.01G023300 Manes.05G143000 Manes.10G108800 Manes.11G125700 Manes.01G068000 Manes.16G098800 Manes.15G042400 Manes.18G010600 Manes.13G108400 Manes.07G014100 Manes.15G130900 Manes.10G050100 Manes.04G061200 Manes.01G122600 Manes.16G097900 Manes.06G131000 Manes.03G039700 Manes.06G070600 Manes.06G139300
Manes.04G039700 Manes.11G019600 Manes.04G036500 Manes.07G039000 Manes.03G051800 Manes.16G058300 Manes.S078900 Manes.06G116500 Manes.08G059700 Manes.06G145600 Manes.03G188100 Manes.04G149800 Manes.S020000 Manes.07G087900 Manes.08G155800 Manes.16G030100 Manes.12G009700 Manes.02G193800 Manes.11G057800 Manes.05G178200 Manes.08G080400 Manes.01G185000 Manes.08G022600 Manes.10G069300 Manes.03G130400
Manes.06G019600 Manes.02G007400 Manes.18G091100 Manes.03G190800 Manes.02G025500 Manes.08G053700 Manes.11G006400 Manes.11G165000 Manes.05G016600 Manes.07G130700 Manes.09G118500 Manes.16G001700 Manes.13G029000 Manes.18G060400 Manes.05G132700 Manes.11G160500 Manes.12G136100 Manes.08G158000 Manes.15G048400 Manes.13G083500 Manes.16G046400 Manes.12G125700 Manes.03G018500 Manes.11G062000 Manes.11G029500
Manes.06G172400 Manes.09G179700 Manes.08G001900 Manes.14G114200 Manes.17G085800 Manes.13G147700 Manes.03G159600 Manes.14G173000 Manes.06G041600 Manes.04G094400 Manes.01G270400 Manes.14G160100 Manes.14G135100 Manes.14G152300 Manes.07G132400 Manes.01G019300 Manes.12G048100 Manes.06G054100 Manes.01G029400 Manes.14G019800 Manes.05G076700 Manes.13G016400 Manes.05G107000 Manes.17G083600 Manes.03G197400
Manes.15G157300 Manes.17G098300 Manes.08G061700 Manes.02G057700 Manes.10G084900 Manes.14G004700 Manes.17G086100 Manes.16G137400 Manes.03G172500 Manes.07G023000 Manes.12G156500 Manes.14G023600 Manes.16G100000 Manes.18G077300 Manes.18G056800 Manes.08G108200 Manes.13G047100 Manes.17G005100 Manes.01G189000 Manes.02G213000 Manes.01G164100 Manes.02G032100 Manes.15G113100 Manes.12G134400 Manes.14G105500
Manes.08G093000 Manes.18G001000 Manes.02G056300 Manes.04G072100 Manes.18G129000 Manes.08G123700 Manes.06G041500 Manes.03G117400 Manes.04G097300 Manes.07G043500 Manes.14G162200 Manes.04G035800 Manes.02G094400 Manes.09G084500 Manes.04G027800 Manes.03G003200 Manes.02G141500 Manes.17G085700 Manes.08G141800 Manes.13G026200 Manes.08G089900 Manes.07G024300 Manes.01G093100 Manes.06G178100 Manes.11G142000
Manes.12G041500 Manes.09G069400 Manes.07G101400 Manes.03G035900 Manes.07G021400 Manes.16G081000 Manes.05G017500 Manes.S071700 Manes.11G123900 Manes.09G064900 Manes.15G155300 Manes.08G067700 Manes.05G052200 Manes.02G219500 Manes.05G057500 Manes.07G010100 Manes.13G061200 Manes.02G071100 Manes.10G120100 Manes.12G113800 Manes.07G024000 Manes.05G182400 Manes.03G142600 Manes.17G089000 Manes.18G109500
Manes.02G034500 Manes.03G141200 Manes.08G110700 Manes.05G113400 Manes.03G156600 Manes.07G114900 Manes.09G136000 Manes.18G038500 Manes.17G035100 Manes.09G110900 Manes.03G154900 Manes.01G065900 Manes.09G106200 Manes.11G110200 Manes.04G136400 Manes.03G130300 Manes.18G003300 Manes.01G164200 Manes.14G064000 Manes.06G089600 Manes.03G102600 Manes.09G076500 Manes.06G084200 Manes.S071100 Manes.14G017100
Manes.12G092700 Manes.14G067500 Manes.14G012000 Manes.13G076100 Manes.11G142500 Manes.14G037000 Manes.09G035500 Manes.03G107400 Manes.17G081400 Manes.10G020300 Manes.07G056100 Manes.06G113600 Manes.12G052600 Manes.01G146900 Manes.14G105000 Manes.05G105600 Manes.17G040000 Manes.01G015200 Manes.01G094500 Manes.16G079500 Manes.08G051700 Manes.18G069100 Manes.17G076800 Manes.13G122900 Manes.11G031300
Manes.14G114800 Manes.01G229100 Manes.09G161100 Manes.15G152700 Manes.15G067300 Manes.06G130700 Manes.11G098300 Manes.04G126700 Manes.07G012800 Manes.04G024600 Manes.10G031000 Manes.04G144200 Manes.14G031500 Manes.10G026600 Manes.S050300 Manes.05G117600 Manes.08G170100 Manes.02G186700 Manes.01G029700 Manes.01G102000 Manes.02G127100 Manes.17G066600 Manes.12G099700 Manes.17G076700 Manes.02G111300
Manes.15G136700 Manes.06G163600 Manes.03G033800 Manes.18G108200 Manes.11G047500 Manes.04G106200 Manes.15G142300 Manes.12G025300 Manes.S037900 Manes.01G219800 Manes.03G018100 Manes.12G019700 Manes.02G202800 Manes.11G143400 Manes.07G101900 Manes.12G139300 Manes.01G028800 Manes.05G125900 Manes.16G075800 Manes.01G114100 Manes.08G003300 Manes.05G033300 Manes.04G113300 Manes.17G026400 Manes.05G185600
Manes.08G165800 Manes.11G057100 Manes.11G124100 Manes.18G053800 Manes.06G079900 Manes.10G102700 Manes.18G095100 Manes.17G063100 Manes.16G031200 Manes.05G103500 Manes.11G081300 Manes.01G071100 Manes.11G104400 Manes.16G064100 Manes.16G036300 Manes.15G018600 Manes.08G018900 Manes.17G124300 Manes.14G142900 Manes.17G114400 Manes.01G184500 Manes.10G082900 Manes.04G074800 Manes.17G053600 Manes.15G167000
Manes.16G094100 Manes.03G157700 Manes.18G120700 Manes.14G154600 Manes.18G064000 Manes.11G130000 Manes.05G049900 Manes.05G092400 Manes.04G043600 Manes.09G097200 Manes.11G021500 Manes.05G042900 Manes.16G057500 Manes.03G004400 Manes.03G117800 Manes.15G043100 Manes.14G078500 Manes.11G131500 Manes.06G074500 Manes.05G198400 Manes.18G108100 Manes.11G111600 Manes.04G030400 Manes.08G132200 Manes.14G102700
Manes.S024500 Manes.16G043800 Manes.05G178300 Manes.06G128300 Manes.15G099700 Manes.02G116100 Manes.02G082000 Manes.14G060200 Manes.03G195600 Manes.16G119100 Manes.08G015400 Manes.13G063400 Manes.12G026300 Manes.01G177900 Manes.11G056500 Manes.01G005000 Manes.10G021300 Manes.17G024800 Manes.16G113400 Manes.06G035100 Manes.05G053900 Manes.04G107000 Manes.15G006000 Manes.S057300 Manes.01G196900
Manes.06G048200 Manes.02G180300 Manes.07G014000 Manes.03G192300 Manes.13G020400 Manes.10G138400 Manes.06G062100 Manes.16G124700 Manes.03G038000 Manes.08G010000 Manes.14G018200 Manes.01G240700 Manes.17G076600 Manes.04G084900 Manes.17G042500 Manes.01G252200 Manes.18G026200 Manes.16G125800 Manes.01G025600 Manes.17G022500 Manes.02G187600 Manes.05G164800 Manes.10G025900 Manes.S071000 Manes.02G155900
Manes.17G012800 Manes.10G123300 Manes.S101300 Manes.14G146800 Manes.10G042700 Manes.11G111500 Manes.08G004800 Manes.07G018900 Manes.08G124900 Manes.06G003200 Manes.01G080600 Manes.01G033400 Manes.11G068800 Manes.05G163100 Manes.08G033200 Manes.18G027500 Manes.07G010900 Manes.02G036400 Manes.02G073900 Manes.04G110600 Manes.15G049700 Manes.05G172100 Manes.15G115400 Manes.01G082800 Manes.04G048400
Manes.14G150500 Manes.12G156100 Manes.08G058900 Manes.16G002800 Manes.08G036300 Manes.12G113100 Manes.08G173500 Manes.03G108200 Manes.16G015600 Manes.03G148800 Manes.14G076000 Manes.02G036100 Manes.03G104600 Manes.07G125500 Manes.15G059200 Manes.03G057500 Manes.18G124800 Manes.15G069000 Manes.11G096500 Manes.05G033700 Manes.17G047400 Manes.02G190300 Manes.07G129600 Manes.01G192500 Manes.S020700
Manes.10G076000 Manes.06G008600 Manes.09G021500 Manes.09G032800 Manes.08G151000 Manes.14G096000 Manes.12G104700 Manes.17G113100 Manes.04G028700 Manes.09G107300 Manes.02G192300 Manes.18G056300 Manes.07G108300 Manes.16G104100 Manes.16G091100 Manes.09G095700 Manes.08G138700 Manes.15G079700 Manes.17G014900 Manes.13G125700 Manes.09G017800 Manes.17G077100 Manes.18G032200 Manes.09G085100 Manes.01G210600
Manes.05G048100 Manes.S000600 Manes.06G081200 Manes.05G191800 Manes.15G147700 Manes.03G151800 Manes.08G001800 Manes.11G037600 Manes.03G110900 Manes.05G162800 Manes.03G132600 Manes.02G059700 Manes.14G053600 Manes.11G152600 Manes.03G051700 Manes.08G170400 Manes.06G148700 Manes.01G206600 Manes.05G165900 Manes.14G042400 Manes.18G013800 Manes.S060400 Manes.07G051800 Manes.13G132100 Manes.05G145100
Manes.01G241400 Manes.16G028700 Manes.01G246500 Manes.05G068800 Manes.10G139700 Manes.14G081800 Manes.05G077300 Manes.15G022100 Manes.03G020800 Manes.05G153800 Manes.04G029800 Manes.02G226700 Manes.02G017400 Manes.11G085600 Manes.01G163300 Manes.15G066400 Manes.12G155300 Manes.16G091600 Manes.09G038600 Manes.12G156200 Manes.17G112600 Manes.04G142500 Manes.09G135500 Manes.06G143200 Manes.12G146700
Manes.04G135200 Manes.04G023500 Manes.13G017300

Regulon: Manes.15G014600 targets
